AGORA2 Lachnospiraceae nov ERR1022478: Valine, leucine, and isoleucine metabolism
Organism: Lachnospiraceae nov ERR1022478
24 reactions and 20 genes.
Reactions are grouped by the subsystem they have in other AGORA2 strains.

reaction | equation | compartment | EC | gene rule | PMID
23DHMPO: (R)-2,3-Dihydroxy-3-methylpentanoate:NADP+ oxidoreductase | (R)-2,3-Dihydroxy-3-methylpentanoate + Nicotinamide adenine dinucleotide phosphate ⇌ (R)-3-Hydroxy-3-methyl-2-oxopentanoate + proton + Nicotinamide adenine dinucleotide phosphate - reduced | cytoplasm | 1.1.1.86 | ERR1022478.contigs.RAST.CDS.1844 | -
2AHBUTI: (S)-2-Aceto-2-hydroxybutanoate isomerase | (S)-2-Aceto-2-hydroxybutanoate ⇌ (R)-3-Hydroxy-3-methyl-2-oxopentanoate | cytoplasm | 1.1.1.86, 5.4.99.3 | ERR1022478.contigs.RAST.CDS.1844 | -
ACOADH2: acyl-CoA dehydrogenase (Isobutiryl-CoA) | 2 isobutyryl-CoA(4-) + O2 → 2 2-Methylprop-2-enoyl-CoA + 2 Water | cytoplasm | 1.3.8.1 | ERR1022478.contigs.RAST.CDS.116 or ERR1022478.contigs.RAST.CDS.2940 | -
DHAD1: dihydroxy-acid dehydratase (2,3-dihydroxy-3-methylbutanoate) | (R)-2,3-Dihydroxy-3-methylbutanoate → 3-methyl-2-oxobutanoate + Water | cytoplasm | 4.2.1.9 | ERR1022478.contigs.RAST.CDS.1484 | -
3MOBS: 3-methyl-2-oxobutanoate synthase | 3-Carboxy-3-hydroxy-4-methylpentanoate + Coenzyme A + proton ⇌ 3-methyl-2-oxobutanoate + Acetyl-CoA + Water | cytoplasm | 2.3.3.13, 4.1.3.12 | ERR1022478.contigs.RAST.CDS.107 or ERR1022478.contigs.RAST.CDS.1295 | -
VALTA: Valine Transaminase | 2-Oxoglutarate + L-valine ⇌ 3-methyl-2-oxobutanoate + L-glutamate | cytoplasm | 2.6.1.42, 2.6.1.6 | ERR1022478.contigs.RAST.CDS.914 | -
ILETA: Isoleucine Transaminase | 2-Oxoglutarate + L-isoleucine ⇌ 3-methyl-2-oxopentanoate + L-glutamate | cytoplasm | 2.6.1.42 | ERR1022478.contigs.RAST.CDS.914 | -
OIVD3: 2-oxoisovalerate dehydrogenase (acylating; 3-methyl-2-oxopentanoate) | 3-methyl-2-oxopentanoate + Coenzyme A + Nicotinamide adenine dinucleotide → 2-methylbutanoyl-CoA(4-) + Carbon dioxide + Nicotinamide adenine dinucleotide - reduced | cytoplasm | 1.2.1.25 | - | -
ACOAD20: (S)-2-methylbutanoyl-CoA:oxygen 2,3-oxidoreductase | 2 2-methylbutanoyl-CoA(4-) + O2 → 2 2-methylcrotonoyl-CoA(4-) + 2 Water | cytoplasm | 1.3.8.1 | ERR1022478.contigs.RAST.CDS.2940 or ERR1022478.contigs.RAST.CDS.116 | -
LEUTA: Leucine Transaminase | 2-Oxoglutarate + L-leucine ⇌ 4-methyl-2-oxopentanoate + L-glutamate | cytoplasm | 2.6.1.42, 2.6.1.6, 2.6.1.67 | ERR1022478.contigs.RAST.CDS.914 | -
OIVD1r: 2-oxoisovalerate dehydrogenase (acylating; 4-methyl-2-oxopentaoate) | 4-methyl-2-oxopentanoate + Coenzyme A + Nicotinamide adenine dinucleotide ⇌ Carbon dioxide + Isovaleryl-CoA + Nicotinamide adenine dinucleotide - reduced | cytoplasm | 1.2.1.25 | - | -
DHAD2: Dihydroxy-acid dehydratase (2,3-dihydroxy-3-methylpentanoate) | (R)-2,3-Dihydroxy-3-methylpentanoate → 3-methyl-2-oxopentanoate + Water | cytoplasm | 4.2.1.9 | ERR1022478.contigs.RAST.CDS.1484 | -
HIBD: 3 hydroxyisobutyrate dehydrogenase | 3-hydroxy-2-methylpropanoate + Nicotinamide adenine dinucleotide → 2-methyl-3-oxopropanoate + proton + Nicotinamide adenine dinucleotide - reduced | cytoplasm | 1.1.1.31 | ERR1022478.contigs.RAST.CDS.115 | -
IPMDr: 3-isopropylmalate dehydrogenase (EC 1.1.1.85) | 3-Carboxy-2-hydroxy-4-methylpentanoate + Nicotinamide adenine dinucleotide ⇌ 3-Carboxy-4-methyl-2-oxopentanoate + proton + Nicotinamide adenine dinucleotide - reduced | cytoplasm | 1.1.1.85 | ERR1022478.contigs.RAST.CDS.1485 | -
IPPMIa: 3-isopropylmalate dehydratase | 3-Carboxy-2-hydroxy-4-methylpentanoate ⇌ 2-Isopropylmaleate + Water | cytoplasm | 4.2.1.33 | ERR1022478.contigs.RAST.CDS.2069 or ERR1022478.contigs.RAST.CDS.2071 or ERR1022478.contigs.RAST.CDS.2072 or ERR1022478.contigs.RAST.CDS.2070 or ((ERR1022478.contigs.RAST.CDS.2070 or ERR1022478.contigs.RAST.CDS.2072) and (ERR1022478.contigs.RAST.CDS.2071 or ERR1022478.contigs.RAST.CDS.2069)) | -
IPPMIb: 2-isopropylmalate hydratase | 2-Isopropylmaleate + Water ⇌ 3-Carboxy-3-hydroxy-4-methylpentanoate | cytoplasm | 4.2.1.33 | ERR1022478.contigs.RAST.CDS.2069 or ERR1022478.contigs.RAST.CDS.2071 or ERR1022478.contigs.RAST.CDS.2070 or ERR1022478.contigs.RAST.CDS.2072 or ((ERR1022478.contigs.RAST.CDS.2070 or ERR1022478.contigs.RAST.CDS.2072) and (ERR1022478.contigs.RAST.CDS.2069 or ERR1022478.contigs.RAST.CDS.2071)) | -
KARA1: ketol-acid reductoisomerase (2,3-dihydroxy-3-methylbutanoate) | (R)-2,3-Dihydroxy-3-methylbutanoate + Nicotinamide adenine dinucleotide phosphate ⇌ (S)-2-Acetolactate + proton + Nicotinamide adenine dinucleotide phosphate - reduced | cytoplasm | 1.1.1.86 | ERR1022478.contigs.RAST.CDS.1844 | -
ACLS_b: 2-Acetolactate pyruvate-lyase (carboxylating) | (S)-2-Acetolactate + Thiamine diphosphate ⇌ Hydroxy ethyl Thiamin diphosphate + Pyruvate | cytoplasm | 2.2.1.6 | (ERR1022478.contigs.RAST.CDS.1483 or ERR1022478.contigs.RAST.CDS.2678) and (ERR1022478.contigs.RAST.CDS.2677 or ERR1022478.contigs.RAST.CDS.1843) | -
ACHBPL: (S)-2-Aceto-2-hydroxybutanoate pyruvate-lyase (carboxylating) | 2-Oxobutanoate + Hydroxy ethyl Thiamin diphosphate ⇌ (S)-2-Aceto-2-hydroxybutanoate + Thiamine diphosphate | cytoplasm | 2.2.1.6 | (ERR1022478.contigs.RAST.CDS.1483 or ERR1022478.contigs.RAST.CDS.2678) and (ERR1022478.contigs.RAST.CDS.2677 or ERR1022478.contigs.RAST.CDS.1843) | -
ACLS_a: pyruvatethiamin diphosphate acetaldehydetransferase | proton + Pyruvate + Thiamine diphosphate → Carbon dioxide + Hydroxy ethyl Thiamin diphosphate | cytoplasm | 2.2.1.6 | (ERR1022478.contigs.RAST.CDS.2678 or ERR1022478.contigs.RAST.CDS.1483) and (ERR1022478.contigs.RAST.CDS.2677 or ERR1022478.contigs.RAST.CDS.1843) | -
ALACI: (S)-2-Acetolactate isomerase | (S)-2-Acetolactate ⇌ 2-Oxo-3-hydroxyisovalerate | cytoplasm | 5.4.99.3, 1.1.1.86 | ERR1022478.contigs.RAST.CDS.1844 | -
KARA3: ketol-acid reductoisomerase (2,3-dihydroxy-3-methylbutanoate) | (R)-2,3-Dihydroxy-3-methylbutanoate + Nicotinamide adenine dinucleotide phosphate ⇌ 2-Oxo-3-hydroxyisovalerate + proton + Nicotinamide adenine dinucleotide phosphate - reduced | cytoplasm | 1.1.1.86 | ERR1022478.contigs.RAST.CDS.1844 | -
MACCOAT: 2-Methylacetyl-CoA thiolase | 2-methylacetoacetyl-CoA(4-) + Coenzyme A → Acetyl-CoA + Propanoyl-CoA | cytoplasm | 2.3.1.16 | ERR1022478.contigs.RAST.CDS.113 | -
MMSAD2: methylmalonate-semialdehyde dehydrogenase (propanol) | Coenzyme A + Nicotinamide adenine dinucleotide + Propanal → proton + Nicotinamide adenine dinucleotide - reduced + Propanoyl-CoA | cytoplasm | 1.2.1.27 | ERR1022478.contigs.RAST.CDS.784 or ERR1022478.contigs.RAST.CDS.2012 | -